Pathway: Viral life cycle - HIV-1 - Streptococcus periodonticum
KEGG pathway spei03250
Organism: Streptococcus periodonticum (Prokaryotes > Bacteria > Bacilli > Streptococcus)
The steps and any description are KEGG's general ones. This genome's genes are matched to them by orthology.
Class: Genetic Information Processing > Information processing in viruses

Genes
  EHW89_02540: peptidylprolyl isomerase [K03767; EC 5.2.1.8]
